Pentose phosphate pathway in Maritalea mobilis

Class: Carbohydrate degradation. Proteins placed by automatic annotation (unreviewed entries).

Sub-pathway: D-ribose 5-phosphate from D-ribulose 5-phosphate (non-oxidative stage)
Step 1 of 1: ribose-5-phosphate isomerase (EC 5.3.1.6). Genes: rpiA (ATL17_1738, A0A4R6VNF7)
  aldehydo-D-ribose 5-phosphate = D-ribulose 5-phosphate [RHEA:14657]

Sub-pathway: D-glyceraldehyde 3-phosphate and beta-D-fructose 6-phosphate from D-ribose 5-phosphate and D-xylulose 5-phosphate (non-oxidative stage)
Step 2 of 3: transaldolase (EC 2.2.1.2). Genes: tal (ATL17_0058, A0A4R6VPV6)
  D-sedoheptulose 7-phosphate + D-glyceraldehyde 3-phosphate = D-erythrose 4-phosphate + beta-D-fructose 6-phosphate [RHEA:17053]

Sub-pathway: D-ribulose 5-phosphate from D-glucose 6-phosphate (oxidative stage)
Step 1 of 3: glucose-6-phosphate dehydrogenase (NADP(+)) (EC 1.1.1.49); glucose-6-phosphate dehydrogenase [NAD(P)(+)] (EC 1.1.1.363). Genes: zwf (ATL17_2339, A0A4R6VPW3)
  D-glucose 6-phosphate + NADP(+) = 6-phospho-D-glucono-1,5-lactone + NADPH + H(+) [RHEA:15841]
Step 2 of 3: 6-phosphogluconolactonase (EC 3.1.1.31). Genes: pgl (ATL17_2338, A0A4R6VVN8)
  6-phospho-D-glucono-1,5-lactone + H2O = 6-phospho-D-gluconate + H(+) [RHEA:12556]
